A KEGG organism pathway
Organism: Limosilactobacillus pontis (Prokaryotes > Bacteria > Bacilli > Limosilactobacillus)
Genes are placed on KEGG's reference pathway by orthology. The organism may not use every step.

[Reactions]
  2-Oxoadipate => Glutaryl-CoA. 2-Oxoadipate + CoA + NAD+ <=> Glutaryl-CoA + CO2 + NADH + H+ (R01933, EC 1.2.1.-). Catalysed by dihydrolipoyl dehydrogenase: lpdA (LP475_03320).
  (S)-3-Hydroxybutanoyl-CoA => Acetoacetyl-CoA. (S)-3-Hydroxybutanoyl-CoA + NAD+ <=> Acetoacetyl-CoA + NADH + H+ (R01975, EC 1.1.1.35). Catalysed by 3-hydroxyacyl-CoA dehydrogenase: LP475_00440.
  Acetoacetyl-CoA => Acetyl-CoA. 2 Acetyl-CoA <=> CoA + Acetoacetyl-CoA (R00238, EC 2.3.1.9). Catalysed by acetyl-CoA C-acetyltransferase: LP475_00240.

Name of this pathway: Tryptophan metabolism - Limosilactobacillus pontis
KEGG pathway lpon00380
Class: Metabolism > Amino acid metabolism
